# Redox homeostasis > glutathione-based redox regulation > glutathione S-transferase activities > class phi glutathione S-transferase

Organism: Vaccinium macrocarpon
Source: MapMan bin assignment (PLAZA 5.0)

Genes assigned to this bin (7):
vmacro08739, vmacro02475, vmacro02476, vmacro02473, vmacro18506, vmacro04383, vmacro02474

Identifier: 10.3.3.4
Parent bin: Redox homeostasis > glutathione-based redox regulation > glutathione S-transferase activities
